Glycolysis / Gluconeogenesis in Legionella spiritensis Mt St Helens 9
Subsystem of EMBL GEMs Legionella spiritensis Mt St Helens 9, a genome-scale metabolic model of Legionella spiritensis Mt St Helens 9. It holds 14 reactions and 19 genes.
The model file names no subsystems; reactions are grouped by the subsystem or pathway that their identifiers have in BiGG, VMH, KEGG or MetaCyc, so a group may be only a fragment of its pathway.

- Ethanol + NADP+ <=> Acetaldehyde + H+ + NADPH in the cytosol. Alcohol dehydrogenase (ethanol, NADP) (EC 1.1.1.1, 1.1.1.184, 1.1.1.2), encoded by WP_058482682.1.
- D-Glycerate 2-phosphate <=> H2O + Phosphoenolpyruvate in the cytosol. Enolase (EC 4.2.1.11), encoded by WP_058483146.1.
- ADP + H+ + Phosphoenolpyruvate => ATP + Pyruvate in the cytosol. Pyruvate kinase (EC 2.7.1.40), encoded by WP_058483461.1 or WP_058483984.1.
- CoA + NAD+ + Pyruvate => Acetyl-CoA + CO2 + NADH in the cytosol. Pyruvate dehydrogenase (EC 2.3.1.12), encoded by (WP_058484204.1 and WP_058484205.1 and WP_058484206.1) or (WP_058484204.1 and WP_058484205.1 and WP_058484740.1).
- ATP + H2O + Pyruvate => AMP + 2 H+ + Phosphoenolpyruvate + Phosphate in the cytosol. Phosphoenolpyruvate synthase (EC 2.7.9.2), encoded by WP_058483782.1 or WP_058484171.1.
- ATP + D-Glucose => ADP + D-Glucose 6-phosphate + H+ in the cytosol. Hexokinase (D-glucose:ATP) (EC 2.7.1.2), encoded by WP_058483754.1.
- D-Glucose 6-phosphate <=> D-Fructose 6-phosphate in the cytosol. Glucose-6-phosphate isomerase (EC 5.3.1.9), encoded by WP_082642702.1.
- D-Glycerate 2-phosphate <=> 3-Phospho-D-glycerate in the cytosol. Phosphoglycerate mutase (EC 5.4.2.12), encoded by WP_058482250.1 or WP_058484558.1.
- 3-Phospho-D-glycerate + ATP <=> 3-Phospho-D-glyceroyl phosphate + ADP in the cytosol. Phosphoglycerate kinase (EC 2.7.2.3), encoded by WP_058482839.1 or WP_058483983.1.
- Glyceraldehyde 3-phosphate + NAD+ + Phosphate <=> 3-Phospho-D-glyceroyl phosphate + H+ + NADH in the cytosol. Glyceraldehyde-3-phosphate dehydrogenase (EC 1.2.1.59), encoded by WP_058483982.1.
- Dihydroxyacetone phosphate <=> Glyceraldehyde 3-phosphate in the cytosol. Triose-phosphate isomerase (EC 5.3.1.1), encoded by WP_058482839.1.
- Glycogen + Phosphate => D-Glucose 1-phosphate in the cytosol. Glycogen phosphorylase, no gene assigned.
- ATP + D-Glucose 1-phosphate + H+ => ADPglucose + Diphosphate in the cytosol. Glucose-1-phosphate adenylyltransferase (EC 2.7.7.27), encoded by WP_058482991.1.
- ADPglucose => ADP + Glycogen + H+ in the cytosol. Glycogen synthase (ADPGlc) (EC 2.4.1.21), encoded by WP_058483904.1.

Genes: WP_058482682.1, WP_058483146.1, WP_058483982.1, WP_058483904.1, WP_058482991.1, WP_058483754.1, WP_058484204.1, WP_058484205.1, WP_058484206.1, WP_058484740.1, WP_082642702.1, WP_058482839.1, WP_058483983.1, WP_058482250.1, WP_058484558.1, WP_058483782.1, WP_058484171.1, WP_058483461.1, WP_058483984.1